UMP biosynthesis via de novo pathway in Candidatus Enterovibrio escicola

Class: Pyrimidine metabolism. Proteins placed by automatic annotation (unreviewed entries).

Sub-pathway: (S)-dihydroorotate from bicarbonate
Step 1 of 3: carbamoyl-phosphate synthase (glutamine-hydrolyzing) (EC 6.3.5.5); glutaminase (EC 3.5.1.2). Genes: carA (BTN49_0525, A0A2A5T5Y1)
  hydrogencarbonate + L-glutamine + 2 ATP + H2O = carbamoyl phosphate + L-glutamate + 2 ADP + phosphate + 2 H(+) [RHEA:18633]
  L-glutamine + H2O = L-glutamate + NH4(+) [RHEA:15889]
Step 1 of 3: carbamoyl-phosphate synthase (glutamine-hydrolyzing) (EC 6.3.5.5); carbamoyl-phosphate synthase (ammonia) (EC 6.3.4.16). Genes: carB (BTN49_0524, A0A2A5T5V6)
  hydrogencarbonate + L-glutamine + 2 ATP + H2O = carbamoyl phosphate + L-glutamate + 2 ADP + phosphate + 2 H(+) [RHEA:18633]
  hydrogencarbonate + NH4(+) + 2 ATP = carbamoyl phosphate + 2 ADP + phosphate + 2 H(+) [RHEA:18029]
Step 2 of 3: aspartate carbamoyltransferase (EC 2.1.3.2). Genes: pyrB (BTN49_0738, A0A2A5T6D6)
  carbamoyl phosphate + L-aspartate = N-carbamoyl-L-aspartate + phosphate + H(+) [RHEA:20013]

Sub-pathway: orotate from (S)-dihydroorotate (quinone route)
Step 1 of 1: dihydroorotate dehydrogenase (quinone) (EC 1.3.5.2). Genes: pyrD (BTN49_0238, A0A2A5T792)
  (S)-dihydroorotate + a quinone = orotate + a quinol [RHEA:30187]

Sub-pathway: UMP from orotate
Step 1 of 2: orotate phosphoribosyltransferase (EC 2.4.2.10). Genes: pyrE (BTN49_1160, A0A2A5T4T2)
  orotidine 5'-phosphate + diphosphate = orotate + 5-phospho-alpha-D-ribose 1-diphosphate [RHEA:10380]
Step 2 of 2: orotidine-5'-phosphate decarboxylase (EC 4.1.1.23). Genes: BTN49_0999 (A0A2A5T5G9)
  orotidine 5'-phosphate + H(+) = UMP + CO2 [RHEA:11596]
